One subsystem of EMBL GEMs Friedmanniella sagamiharensis DSM 21743, a genome-scale metabolic model of Friedmanniella sagamiharensis DSM 21743: 85 reactions and 31 genes.
The model file names no subsystems; reactions are grouped by the subsystem or pathway that their identifiers have in BiGG, VMH, KEGG or MetaCyc, so a group may be only a fragment of its pathway.

- Acetoacetyl-ACP + H+ + Nicotinamide adenine dinucleotide phosphate - reduced <=> (3R)-3-Hydroxyacyl-[acyl-carrier protein] + Nicotinamide adenine dinucleotide phosphate in the cytosol. 3-oxoacyl-[acyl-carrier-protein] reductase (n-C4:0) (EC 1.1.1.100), encoded by WP_091072707.1 or WP_091073711.1 or WP_091074487.1 or WP_091074494.1 or WP_091077208.1 or WP_091077397.1.
- (3R)-3-Hydroxyacyl-[acyl-carrier protein] => But-2-enoyl-[acyl-carrier protein] + H2O in the cytosol. 3-hydroxyacyl-[acyl-carrier-protein] dehydratase (n-C4:0) (EC 4.2.1.58), no gene assigned.
- But-2-enoyl-[acyl-carrier protein] + H+ + Nicotinamide adenine dinucleotide phosphate - reduced => Butyryl-ACP (n-C4:0ACP) + Nicotinamide adenine dinucleotide phosphate in the cytosol. Enoyl-[acyl-carrier-protein] reductase (NADPH) (n-C4:0) (EC 2.3.1.86), no gene assigned.
- Butyryl-ACP (n-C4:0ACP) + H+ + Malonyl-[acyl-carrier protein] => 3-Oxohexanoyl-[acyl-carrier protein] + Acyl carrier protein + CO2 in the cytosol. 3-oxoacyl-[acyl-carrier-protein] synthase (n-C6:0) (EC 2.3.1.86), encoded by WP_091074281.1.
- 3-Oxohexanoyl-[acyl-carrier protein] + H+ + Nicotinamide adenine dinucleotide phosphate - reduced <=> (R)-3-Hydroxyhexanoyl-[acyl-carrier protein] + Nicotinamide adenine dinucleotide phosphate in the cytosol. 3-oxoacyl-[acyl-carrier-protein] reductase (n-C6:0) (EC 2.3.1.86), encoded by WP_091072707.1 or WP_091073711.1 or WP_091074487.1 or WP_091074494.1 or WP_091077208.1 or WP_091077397.1.
- (R)-3-Hydroxyhexanoyl-[acyl-carrier protein] => H2O + Trans-Hex-2-enoyl-[acyl-carrier protein] in the cytosol. 3-hydroxyacyl-[acyl-carrier-protein] dehydratase (n-C6:0) (EC 4.2.1.59), no gene assigned.
- H+ + Nicotinamide adenine dinucleotide phosphate - reduced + Trans-Hex-2-enoyl-[acyl-carrier protein] => Hexanoyl-ACP (n-C6:0ACP) + Nicotinamide adenine dinucleotide phosphate in the cytosol. Enoyl-[acyl-carrier-protein] reductase (NADPH) (n-C6:0) (EC 2.3.1.86), no gene assigned.
- H+ + Hexanoyl-ACP (n-C6:0ACP) + Malonyl-[acyl-carrier protein] => 3-Oxooctanoyl-[acyl-carrier protein] + Acyl carrier protein + CO2 in the cytosol. 3-oxoacyl-[acyl-carrier-protein] synthase (n-C8:0) (EC 2.3.1.86), encoded by WP_091074281.1.
- 3-Oxooctanoyl-[acyl-carrier protein] + H+ + Nicotinamide adenine dinucleotide phosphate - reduced <=> (R)-3-Hydroxyoctanoyl-[acyl-carrier protein] + Nicotinamide adenine dinucleotide phosphate in the cytosol. 3-oxoacyl-[acyl-carrier-protein] reductase (n-C8:0) (EC 2.3.1.86), encoded by WP_091072707.1 or WP_091073711.1 or WP_091074487.1 or WP_091074494.1 or WP_091077208.1 or WP_091077397.1.
- Acyl carrier protein + ATP + Tetradecanoate (n-C14:0) => AMP + Myristoyl-ACP (n-C14:0ACP) + Diphosphate in the cytosol. Acyl-[acyl-carrier-protein] synthetase (n-C14:0) (EC 6.2.1.20), encoded by WP_091080911.1.
- H+ + Malonyl-[acyl-carrier protein] + Myristoyl-ACP (n-C14:0ACP) => 3-Oxohexadecanoyl-[acyl-carrier protein] + Acyl carrier protein + CO2 in the cytosol. 3-oxoacyl-[acyl-carrier-protein] synthase (n-C16:0) (EC 2.3.1.86), encoded by WP_091074281.1.
- 3-Oxohexadecanoyl-[acyl-carrier protein] + H+ + Nicotinamide adenine dinucleotide phosphate - reduced <=> R-3-hydroxypalmitoyl-[acyl-carrier protein] + Nicotinamide adenine dinucleotide phosphate in the cytosol. 3-oxoacyl-[acyl-carrier-protein] reductase (n-C16:0) (EC 2.3.1.86), encoded by WP_091072707.1 or WP_091073711.1 or WP_091074487.1 or WP_091074494.1 or WP_091077208.1 or WP_091077397.1.
- R-3-hydroxypalmitoyl-[acyl-carrier protein] => H2O + Trans-Hexadec-2-enoyl-[acyl-carrier protein] in the cytosol. 3-hydroxyacyl-[acyl-carrier-protein] dehydratase (n-C16:0) (EC 4.2.1.59), no gene assigned.
- H+ + Nicotinamide adenine dinucleotide phosphate - reduced + Trans-Hexadec-2-enoyl-[acyl-carrier protein] => Nicotinamide adenine dinucleotide phosphate + Palmitoyl-ACP (n-C16:0ACP) in the cytosol. Enoyl-[acyl-carrier-protein] reductase (NADPH) (n-C16:0) (EC 1.3.1.10), no gene assigned.
- H+ + Malonyl-[acyl-carrier protein] + Palmitoyl-ACP (n-C16:0ACP) => 3-Oxooctadecanoyl-[acyl-carrier protein] + Acyl carrier protein + CO2 in the cytosol. 3-oxoacyl-[acyl-carrier-protein] synthase (n-C18:0) (EC 2.3.1.41), encoded by WP_091074281.1.
- 3-Oxooctadecanoyl-[acyl-carrier protein] + H+ + Nicotinamide adenine dinucleotide phosphate - reduced <=> (R)-3-Hydroxyoctadecanoyl-[acyl-carrier protein] + Nicotinamide adenine dinucleotide phosphate in the cytosol. 3-oxoacyl-[acyl-carrier-protein] reductase (n-C18:0) (EC 1.1.1.100), encoded by WP_091072707.1 or WP_091073711.1 or WP_091074487.1 or WP_091074494.1 or WP_091077208.1 or WP_091077397.1.
- (R)-3-Hydroxyoctadecanoyl-[acyl-carrier protein] => H2O + Trans-octadec-2-enoyl-[acyl-carrier protein] in the cytosol. 3-hydroxyacyl-[acyl-carrier-protein] dehydratase (n-C18:0) (EC 4.2.1.61), no gene assigned.
- H+ + Nicotinamide adenine dinucleotide - reduced + Trans-octadec-2-enoyl-[acyl-carrier protein] => Nicotinamide adenine dinucleotide + Octadecanoyl-ACP (n-C18:0ACP) in the cytosol. Enoyl-[acyl-carrier-protein] reductase (NADH) (n-C18:0) (EC 1.3.1.9), no gene assigned.
- Acyl carrier protein + ATP + Tetradecenoate (n-C14:1) => AMP + Diphosphate + Cis-tetradec-7-enoyl-[acyl-carrier protein] (n-C14:1) in the cytosol. Acyl-[acyl-carrier-protein] synthetase  (n-C14:1) (EC 6.2.1.20), encoded by WP_091080911.1.
- H+ + Malonyl-[acyl-carrier protein] + Cis-tetradec-7-enoyl-[acyl-carrier protein] (n-C14:1) => 3-oxo-cis-palm-9-eoyl-[acyl-carrier protein] + Acyl carrier protein + CO2 in the cytosol. 3-oxoacyl-[acyl-carrier-protein] synthase (n-C16:1) (EC 2.3.1.41), encoded by WP_091074281.1.
- 3-oxo-cis-palm-9-eoyl-[acyl-carrier protein] + H+ + Nicotinamide adenine dinucleotide phosphate - reduced => (R)-3-hydroxy-cis-palm-9-eoyl-[acyl-carrier protein] + Nicotinamide adenine dinucleotide phosphate in the cytosol. 3-oxoacyl-[acyl-carrier-protein] reductase (n-C16:1) (EC 1.1.1.100), encoded by WP_091072707.1 or WP_091073711.1 or WP_091074487.1 or WP_091074494.1 or WP_091077208.1 or WP_091077397.1.
- (R)-3-hydroxy-cis-palm-9-eoyl-[acyl-carrier protein] => H2O + Trans-3-cis-9-palmitoleoyl-[acyl-carrier protein] in the cytosol. 3-hydroxyacyl-[acyl-carrier-protein] dehydratase (n-C16:1) (EC 4.2.1.61), no gene assigned.
- H+ + Nicotinamide adenine dinucleotide phosphate - reduced + Trans-3-cis-9-palmitoleoyl-[acyl-carrier protein] => Cis-hexadec-9-enoyl-[acyl-carrier protein] (n-C16:1) + Nicotinamide adenine dinucleotide phosphate in the cytosol. Enoyl-[acyl-carrier-protein] reductase (NADPH) (n-C16:1) (EC 1.3.1.10), no gene assigned.
- H+ + Cis-hexadec-9-enoyl-[acyl-carrier protein] (n-C16:1) + Malonyl-[acyl-carrier protein] => 3-oxo-cis-vacc-11-enoyl-[acyl-carrier protein] + Acyl carrier protein + CO2 in the cytosol. 3-oxoacyl-[acyl-carrier-protein] synthase (n-C18:1) (EC 2.3.1.179), encoded by WP_091074281.1.
- 3-oxo-cis-vacc-11-enoyl-[acyl-carrier protein] + H+ + Nicotinamide adenine dinucleotide phosphate - reduced => (R)-3-hydroxy-cis-vacc-11-enoyl-[acyl-carrier protein] + Nicotinamide adenine dinucleotide phosphate in the cytosol. 3-oxoacyl-[acyl-carrier-protein] reductase (n-C18:1) (EC 1.1.1.100), encoded by WP_091072707.1 or WP_091073711.1 or WP_091074487.1 or WP_091074494.1 or WP_091077208.1 or WP_091077397.1.
- (R)-3-hydroxy-cis-vacc-11-enoyl-[acyl-carrier protein] => H2O + Trans-3-cis-11-vacceoyl-[acyl-carrier protein] in the cytosol. 3-hydroxyacyl-[acyl-carrier-protein] dehydratase (n-C18:1) (EC 4.2.1.61), no gene assigned.
- H+ + Nicotinamide adenine dinucleotide phosphate - reduced + Trans-3-cis-11-vacceoyl-[acyl-carrier protein] => Nicotinamide adenine dinucleotide phosphate + Cis-octadec-11-enoyl-[acyl-carrier protein] (n-C18:1) in the cytosol. Enoyl-[acyl-carrier-protein] reductase (NADPH) (n-C18:1) (EC 1.3.1.10), no gene assigned.
- Acyl carrier protein + ATP + Hexadecanoate (n-C16:0) => AMP + Palmitoyl-ACP (n-C16:0ACP) + Diphosphate in the cytosol. Acyl-[acyl-carrier-protein] synthetase  (n-C16:0) (EC 6.2.1.20), encoded by WP_091080911.1.
- Acyl carrier protein + ATP + Hexadecenoate (n-C16:1) => AMP + Cis-hexadec-9-enoyl-[acyl-carrier protein] (n-C16:1) + Diphosphate in the cytosol. Acyl-[acyl-carrier-protein] synthetase  (n-C16:1), encoded by WP_091080911.1.
- Acyl carrier protein + ATP + Octadecenoate (n-C18:1) => AMP + Cis-octadec-11-enoyl-[acyl-carrier protein] (n-C18:1) + Diphosphate in the cytosol. Acyl-[acyl-carrier-protein] synthetase  (n-C18:1), encoded by WP_091080911.1.
- Acyl carrier protein + ATP + Octadecanoate (n-C18:0) => AMP + Octadecanoyl-ACP (n-C18:0ACP) + Diphosphate in the cytosol. Acyl-[acyl-carrier-protein] synthetase  (n-C18:0) (EC 6.2.1.20), encoded by WP_091080911.1.
- Acyl carrier protein + ATP + Dodecanoate (n-C12:0) => AMP + Dodecanoyl-ACP (n-C12:0ACP) + Diphosphate in the cytosol. Acyl-[acyl-carrier-protein] synthetase  (n-C12:0) (EC 6.2.1.), encoded by WP_091080911.1.
- Dodecanoyl-ACP (n-C12:0ACP) + H+ + Malonyl-[acyl-carrier protein] => 3-Oxotetradecanoyl-[acyl-carrier protein] + Acyl carrier protein + CO2 in the cytosol. 3-oxoacyl-[acyl-carrier-protein] synthase (n-C14:0) (EC 2.3.1.86), encoded by WP_091074281.1.
- 3-Oxotetradecanoyl-[acyl-carrier protein] + H+ + Nicotinamide adenine dinucleotide phosphate - reduced <=> (R)-3-Hydroxytetradecanoyl-[acyl-carrier protein] + Nicotinamide adenine dinucleotide phosphate in the cytosol. 3-oxoacyl-[acyl-carrier-protein] reductase (n-C14:0) (EC 2.3.1.86), encoded by WP_091072707.1 or WP_091073711.1 or WP_091074487.1 or WP_091074494.1 or WP_091077208.1 or WP_091077397.1.
- Acyl carrier protein + ATP + Decanoate (n-C10:0) => AMP + Decanoyl-ACP (n-C10:0ACP) + Diphosphate in the cytosol. Acyl-[acyl-carrier-protein] synthetase  (n-C10:0) (EC 6.2.1.20), encoded by WP_091080911.1.
- Decanoyl-ACP (n-C10:0ACP) + H+ + Malonyl-[acyl-carrier protein] => 3-Oxododecanoyl-[acyl-carrier protein] + Acyl carrier protein + CO2 in the cytosol. 3-oxoacyl-[acyl-carrier-protein] synthase (n-C12:0) (EC 2.3.1.86), encoded by WP_091074281.1.
- 3-Oxododecanoyl-[acyl-carrier protein] + H+ + Nicotinamide adenine dinucleotide phosphate - reduced <=> (R)-3-Hydroxydodecanoyl-[acyl-carrier protein] + Nicotinamide adenine dinucleotide phosphate in the cytosol. 3-oxoacyl-[acyl-carrier-protein] reductase (n-C12:0) (EC 2.3.1.86), encoded by WP_091072707.1 or WP_091073711.1 or WP_091074487.1 or WP_091074494.1 or WP_091077208.1 or WP_091077397.1.
- Acyl carrier protein + ATP + Octanoate (n-C8:0) => AMP + Octanoyl-ACP (n-C8:0ACP) + Diphosphate in the cytosol. Acyl-[acyl-carrier-protein] synthetase  (n-C8:0) (EC 6.2.1.), encoded by WP_091080911.1.
- H+ + Malonyl-[acyl-carrier protein] + Octanoyl-ACP (n-C8:0ACP) => 3-Oxodecanoyl-[acyl-carrier protein] + Acyl carrier protein + CO2 in the cytosol. 3-oxoacyl-[acyl-carrier-protein] synthase (n-C10:0) (EC 2.3.1.86), encoded by WP_091074281.1.
- 3-Oxodecanoyl-[acyl-carrier protein] + H+ + Nicotinamide adenine dinucleotide phosphate - reduced <=> (R)-3-Hydroxydecanoyl-[acyl-carrier protein] + Nicotinamide adenine dinucleotide phosphate in the cytosol. 3-oxoacyl-[acyl-carrier-protein] reductase (n-C10:0) (EC 2.3.1.86), encoded by WP_091072707.1 or WP_091073711.1 or WP_091074487.1 or WP_091074494.1 or WP_091077208.1 or WP_091077397.1.
- (R)-3-Hydroxydecanoyl-[acyl-carrier protein] => H2O + Trans-Dec-2-enoyl-[acyl-carrier protein] in the cytosol. 3-hydroxyacyl-[acyl-carrier-protein] dehydratase (n-C10:0) (EC 4.2.1.59), no gene assigned.
- Trans-Dec-2-enoyl-[acyl-carrier protein] <=> Cis-dec-3-enoyl-[acyl-carrier protein] (n-C10:1) in the cytosol. Trans-2-decenoyl-ACP isomerase, no gene assigned.
- Cis-dec-3-enoyl-[acyl-carrier protein] (n-C10:1) + H+ + Malonyl-[acyl-carrier protein] => 3-oxo-cis-dodec-5-enoyl-[acyl-carrier protein] + Acyl carrier protein + CO2 in the cytosol. 3-oxoacyl-[acyl-carrier-protein] synthase (n-C12:1) (EC 2.3.1.41), encoded by WP_091074281.1.
- 3-oxo-cis-dodec-5-enoyl-[acyl-carrier protein] + H+ + Nicotinamide adenine dinucleotide phosphate - reduced => (R)-3-hydroxy-cis-dodec-5-enoyl-[acyl-carrier protein] + Nicotinamide adenine dinucleotide phosphate in the cytosol. 3-oxoacyl-[acyl-carrier-protein] reductase (n-C12:1) (EC 1.1.1.100), encoded by WP_091072707.1 or WP_091073711.1 or WP_091074487.1 or WP_091074494.1 or WP_091077208.1 or WP_091077397.1.
- (R)-3-hydroxy-cis-dodec-5-enoyl-[acyl-carrier protein] => H2O + Trans-3-cis-5-dodecenoyl-[acyl-carrier protein] in the cytosol. 3-hydroxyacyl-[acyl-carrier-protein] dehydratase (n-C12:1) (EC 4.2.1.61), no gene assigned.
- H+ + Nicotinamide adenine dinucleotide phosphate - reduced + Trans-3-cis-5-dodecenoyl-[acyl-carrier protein] => Cis-dodec-5-enoyl-[acyl-carrier protein] (n-C12:1) + Nicotinamide adenine dinucleotide phosphate in the cytosol. Enoyl-[acyl-carrier-protein] reductase (NADPH) (n-C12:1) (EC 1.3.1.10), no gene assigned.
- Cis-dodec-5-enoyl-[acyl-carrier protein] (n-C12:1) + H+ + Malonyl-[acyl-carrier protein] => 3-oxo-cis-myristol-7-eoyl-[acyl-carrier protein] + Acyl carrier protein + CO2 in the cytosol. 3-oxoacyl-[acyl-carrier-protein] synthase (n-C14:1) (EC 2.3.1.41), encoded by WP_091074281.1.
- 3-oxo-cis-myristol-7-eoyl-[acyl-carrier protein] + H+ + Nicotinamide adenine dinucleotide phosphate - reduced => (R)-3-hydroxy-cis-myristol-7-eoyl-[acyl-carrier protein] + Nicotinamide adenine dinucleotide phosphate in the cytosol. 3-oxoacyl-[acyl-carrier-protein] reductase (n-C14:1) (EC 1.1.1.100), encoded by WP_091072707.1 or WP_091073711.1 or WP_091074487.1 or WP_091074494.1 or WP_091077208.1 or WP_091077397.1.
- (R)-3-hydroxy-cis-myristol-7-eoyl-[acyl-carrier protein] => H2O + Trans-3-cis-7-myristoleoyl-[acyl-carrier protein] in the cytosol. 3-hydroxyacyl-[acyl-carrier-protein] dehydratase (n-C14:1) (EC 4.2.1.61), no gene assigned.
- H+ + Nicotinamide adenine dinucleotide - reduced + Trans-3-cis-7-myristoleoyl-[acyl-carrier protein] => Nicotinamide adenine dinucleotide + Cis-tetradec-7-enoyl-[acyl-carrier protein] (n-C14:1) in the cytosol. Enoyl-[acyl-carrier-protein] reductase (NADH) (n-C14:1) (EC 1.3.1.9), no gene assigned.
- 2 D-Alanine + ATP <=> ADP + D-Alanyl-D-alanine + H+ + Phosphate in the cytosol. D-alanine-D-alanine ligase (reversible) (EC 6.3.2.4), encoded by WP_091079471.1 or WP_091080805.1.
- D-Alanyl-D-alanine + ATP + UDP-N-acetylmuramoyl-L-alanyl-D-gamma-glutamyl-meso-2,6-diaminopimelate => ADP + H+ + Phosphate + UDP-N-acetylmuramoyl-L-alanyl-D-glutamyl-meso-2,6-diaminopimeloyl-D-alanyl-D-alanine in the cytosol. UDP-N-acetylmuramoyl-L-alanyl-D-glutamyl-meso-2,6-diaminopimeloyl-D-alanyl-D-alanine synthetase (EC 6.3.2.10), encoded by WP_091074698.1.
- Undecaprenyl phosphate + UDP-N-acetylmuramoyl-L-alanyl-D-glutamyl-meso-2,6-diaminopimeloyl-D-alanyl-D-alanine => Undecaprenyl-diphospho-N-acetylmuramoyl-L-alanyl-D-glutamyl-meso-2,6-diaminopimeloyl-D-alanyl-D-alanine + UMP in the cytosol. Phospho-N-acetylmuramoyl-pentapeptide-transferase (meso-2,6-diaminopimelate) (EC 2.7.8.13), encoded by WP_091074696.1.
- UDP-N-acetyl-D-glucosamine + Undecaprenyl-diphospho-N-acetylmuramoyl-L-alanyl-D-glutamyl-meso-2,6-diaminopimeloyl-D-alanyl-D-alanine => H+ + Undecaprenyl-diphospho-N-acetylmuramoyl-(N-acetylglucosamine)-L-ala-D-glu-meso-2,6-diaminopimeloyl-D-ala-D-ala + UDP in the cytosol. UDP-N-acetylglucosamine-N-acetylmuramyl-(pentapeptide)pyrophosphoryl-undecaprenol N-acetylglucosamine transferase (EC 2.4.1.227), encoded by WP_091074694.1.
- Undecaprenyl-diphospho-N-acetylmuramoyl-(N-acetylglucosamine)-L-ala-D-glu-meso-2,6-diaminopimeloyl-D-ala-D-ala [cytosol] <=> Undecaprenyl-diphospho-N-acetylmuramoyl-(N-acetylglucosamine)-L-ala-D-glu-meso-2,6-diaminopimeloyl-D-ala-D-ala [extracellular space]. PBP substrate translocator, encoded by WP_091076804.1.
- Decanoyl-CoA (n-C10:0CoA) + H2O => Coenzyme A + Decanoate (n-C10:0) + H+ in the cytosol. Fatty-acid-CoA thioesterase (decanoate) (EC 3.1.2.2), encoded by WP_091073572.1.
- Dodecanoyl-CoA (n-C12:0CoA) + H2O => Coenzyme A + Dodecanoate (n-C12:0) + H+ in the cytosol. Fatty-acid-CoA thioesterase (dodecanoate) (EC 3.1.2.2), encoded by WP_091073572.1.
- H2O + Tetradecanoyl-CoA (n-C14:0CoA) => Coenzyme A + H+ + Tetradecanoate (n-C14:0) in the cytosol. Fatty-acid-CoA thioesterase (tetradecanoate) (EC 3.1.2.2), encoded by WP_091073572.1.
- H2O + Palmitoyl-CoA (n-C16:0CoA) => Coenzyme A + H+ + Hexadecanoate (n-C16:0) in the cytosol. Fatty-acid-CoA thioesterase (hexadecanoate) (EC 3.1.2.22), encoded by WP_091073572.1.
- H2O + Octadecenoyl-CoA (n-C18:1CoA) => Coenzyme A + H+ + Octadecenoate (n-C18:1) in the cytosol. Fatty-acid-CoA thioesterase (octadecenoate), encoded by WP_091073572.1.
- H2O + Hexanoyl-CoA (n-C6:0CoA) => Coenzyme A + H+ + Hexanoate (n-C6:0) in the cytosol. Fatty-acid-CoA thioesterase (hexanoate), encoded by WP_091073572.1.
- H2O + Octanoyl-CoA (n-C8:0CoA) => Coenzyme A + H+ + Octanoate (n-C8:0) in the cytosol. Fatty-acid-CoA thioesterase (octanoate), encoded by WP_091073572.1.
- ATP [cytosol] + Coenzyme A [cytosol] + H+ [periplasm] + Tetradecenoate (n-C14:1) [periplasm] => AMP [cytosol] + H+ [cytosol] + Diphosphate [cytosol] + Tetradecenoyl-CoA (n-C14:1CoA) [cytosol]. Fatty-acid-CoA ligase (tetradecenoate transport via vectoral Co-A coupling), no gene assigned.
- H2O + Tetradecenoyl-CoA (n-C14:1CoA) => Coenzyme A + H+ + Tetradecenoate (n-C14:1) in the cytosol. Fatty-acid-CoA thioesterase (tetradecenoate), encoded by WP_091073572.1.
- ATP [cytosol] + Coenzyme A [cytosol] + H+ [periplasm] + Hexadecenoate (n-C16:1) [periplasm] => AMP [cytosol] + H+ [cytosol] + Hexadecenoyl-CoA (n-C16:1CoA) [cytosol] + Diphosphate [cytosol]. Fatty-acid-CoA ligase (hexadecenoate transport via vectoral Co-A coupling), no gene assigned.
- H2O + Hexadecenoyl-CoA (n-C16:1CoA) => Coenzyme A + H+ + Hexadecenoate (n-C16:1) in the cytosol. Fatty-acid-CoA thioesterase (hexadecenoate), encoded by WP_091073572.1.
- ATP [cytosol] + Coenzyme A [cytosol] + H+ [periplasm] + Octadecanoate (n-C18:0) [periplasm] => AMP [cytosol] + H+ [cytosol] + Diphosphate [cytosol] + Stearoyl-CoA (n-C18:0CoA) [cytosol]. Fatty-acid-CoA ligase (octadecanoate transport via vectoral Co-A coupling), no gene assigned.
- H2O + Stearoyl-CoA (n-C18:0CoA) => Coenzyme A + H+ + Octadecanoate (n-C18:0) in the cytosol. Fatty-acid-CoA thioesterase (octadecanoate) (EC 3.1.2.2), encoded by WP_091073572.1.
- Acetyl-CoA + D-Glucosamine 1-phosphate => N-Acetyl-D-glucosamine 1-phosphate + Coenzyme A + H+ in the cytosol. Glucosamine-1-phosphate N-acetyltransferase (EC 2.3.1.157), encoded by WP_091080501.1.
- N-Acetyl-D-glucosamine 1-phosphate + H+ + UTP => Diphosphate + UDP-N-acetyl-D-glucosamine in the cytosol. UDP-N-acetylglucosamine diphosphorylase (EC 2.7.7.23), encoded by WP_091080501.1.
- Phosphoenolpyruvate + UDP-N-acetyl-D-glucosamine => Phosphate + UDP-N-acetyl-3-O-(1-carboxyvinyl)-D-glucosamine in the cytosol. UDP-N-acetylglucosamine 1-carboxyvinyltransferase (EC 2.5.1.7), encoded by WP_091073808.1.
- H+ + Nicotinamide adenine dinucleotide phosphate - reduced + UDP-N-acetyl-3-O-(1-carboxyvinyl)-D-glucosamine => Nicotinamide adenine dinucleotide phosphate + UDP-N-acetylmuramate in the cytosol. UDP-N-acetylenolpyruvoylglucosamine reductase (EC 1.3.1.98), encoded by WP_091080589.1.
- L-Alanine + ATP + UDP-N-acetylmuramate => ADP + H+ + Phosphate + UDP-N-acetylmuramoyl-L-alanine in the cytosol. UDP-N-acetylmuramoyl-L-alanine synthetase (EC 6.3.2.8), encoded by WP_091074692.1.
- ATP + D-Glutamate + UDP-N-acetylmuramoyl-L-alanine => ADP + H+ + Phosphate + UDP-N-acetylmuramoyl-L-alanyl-D-glutamate in the cytosol. UDP-N-acetylmuramoyl-L-alanyl-D-glutamate synthetase (EC 6.3.2.9), encoded by WP_091080313.1.
- Meso-2,6-Diaminoheptanedioate + ATP + UDP-N-acetylmuramoyl-L-alanyl-D-glutamate => ADP + H+ + Phosphate + UDP-N-acetylmuramoyl-L-alanyl-D-gamma-glutamyl-meso-2,6-diaminopimelate in the cytosol. UDP-N-acetylmuramoyl-L-alanyl-D-glutamyl-meso-2,6-diaminopimelate synthetase (EC 6.3.2.13), encoded by WP_091079150.1 or WP_091080316.1.
- D-Glucose 1-phosphate + H+ + UTP => Diphosphate + UDPglucose in the cytosol. UTP-glucose-1-phosphate uridylyltransferase (irreversible) (EC 2.7.7.9), encoded by WP_091075447.1.
- H2O + 2 Nicotinamide adenine dinucleotide + UDPglucose => 3 H+ + 2 Nicotinamide adenine dinucleotide - reduced + UDP-D-glucuronate in the cytosol. UDPglucose 6-dehydrogenase (EC 1.1.1.22), encoded by WP_091079305.1.
- D-Fructose 6-phosphate + L-Glutamine => D-Glucosamine 6-phosphate + L-Glutamate in the cytosol. Glutamine-fructose-6-phosphate transaminase (EC 2.6.1.16), encoded by WP_091072210.1 or WP_091072384.1.
- D-Glucosamine 1-phosphate <=> D-Glucosamine 6-phosphate in the cytosol. Phosphoglucosamine mutase (EC 5.4.2.10), no gene assigned.
- D-Glutamate <=> L-Glutamate in the cytosol. Glutamate racemase (EC 5.1.1.3), encoded by WP_091073126.1.
- GDP + H+ + D-Mannose 1-phosphate => GDP-D-mannose + Phosphate in the cytosol. Mannose-1-phosphate guanylyltransferase (GDP) (EC 2.7.7.22), encoded by WP_091073029.1.
- GDP-D-mannose + H2O => GDP + H+ + D-Mannose in the cytosol. GDP-mannose mannosyl hydrolase, no gene assigned.
- H2O + 1D-myo-Inositol 1-phosphate => Myo-Inositol + Phosphate in the cytosol. Myo-inositol 1-phosphatase (EC 3.1.3.25), encoded by WP_091073529.1 or WP_091074275.1.
- DTDP-4-dehydro-6-deoxy-L-mannose + H+ + Nicotinamide adenine dinucleotide phosphate - reduced => DTDP-L-rhamnose + Nicotinamide adenine dinucleotide phosphate in the cytosol. DTDP-4-dehydrorhamnose reductase (EC 1.1.1.133), no gene assigned.
- H2O + Undecaprenyl diphosphate => H+ + Phosphate + Undecaprenyl phosphate in the cytosol. Undecaprenyl-diphosphatase, encoded by WP_091078301.1.

Genes: WP_091072707.1, WP_091073711.1, WP_091074487.1, WP_091074494.1, WP_091077208.1, WP_091077397.1, WP_091074281.1, WP_091080911.1, WP_091079471.1, WP_091080805.1, WP_091073572.1, WP_091080501.1, WP_091075447.1, WP_091072210.1, WP_091072384.1, WP_091073126.1, WP_091073029.1, WP_091073529.1, WP_091074275.1, WP_091074696.1, WP_091079150.1, WP_091080316.1, WP_091076804.1, WP_091073808.1, WP_091074694.1, WP_091080313.1, WP_091074692.1, WP_091080589.1, WP_091078301.1, WP_091079305.1, WP_091074698.1

Subsystem: Cell Envelope Biosynthesis